# Nucleotide metabolism > pyrimidines > de novo biosynthesis > carbamoyl phosphate synthetase heterodimer > small subunit CarA

Organism: Marchantia polymorpha
Source: MapMan bin assignment (MapMan store resource 538)

Genes assigned to this bin (1):
- mapoly0008s0155

Identifier: 6.2.1.1.2
Parent bin: Nucleotide metabolism > pyrimidines > de novo biosynthesis > carbamoyl phosphate synthetase heterodimer
